A KEGG organism pathway
Organism: Cervus canadensis (wapiti) (Eukaryotes > Animals > Mammals > Artiodactyla)
Projected from a reference pathway through KEGG orthologs, so not all of it need apply to this organism.

Reaction sequence 1
1) L-Ornithine <=> L-Glutamate 5-semialdehyde. L-Ornithine + 2-Oxoglutarate <=> L-Glutamate 5-semialdehyde + L-Glutamate (R00667, EC 2.6.1.13). Catalysed by ornithine--oxo-acid transaminase: OAT (122445904).
2) L-Glutamate 5-semialdehyde <=> (S)-1-Pyrroline-5-carboxylate. L-Glutamate 5-semialdehyde <=> (S)-1-Pyrroline-5-carboxylate + H2O (R03314). Non-enzymatic.
3) (S)-1-Pyrroline-5-carboxylate <=> L-Proline. L-Proline + NAD+ <=> (S)-1-Pyrroline-5-carboxylate + NADH + H+ (R01248, EC 1.5.1.2). Catalysed by pyrroline-5-carboxylate reductase: PYCR1 (122438604), PYCR3 (122451458), PYCR2 (122452381). Alternatively: L-Proline + NADP+ <=> (S)-1-Pyrroline-5-carboxylate + NADPH + H+ (R01251, EC 1.5.1.2). Catalysed by pyrroline-5-carboxylate reductase: PYCR1, PYCR3, PYCR2.
4) L-Proline => (S)-1-Pyrroline-5-carboxylate. L-Proline + Quinone <=> (S)-1-Pyrroline-5-carboxylate + Hydroquinone (R01253, EC 1.5.5.2). Catalysed by proline dehydrogenase: 122454546.

Reaction sequence 2
1) L-Arginine <=> Guanidinoacetate. L-Arginine + Glycine <=> L-Ornithine + Guanidinoacetate (R00565, EC 2.1.4.1). Catalysed by glycine amidinotransferase: GATM (122443646).
2) Guanidinoacetate => Creatine. S-Adenosyl-L-methionine + Guanidinoacetate <=> S-Adenosyl-L-homocysteine + Creatine (R01883, EC 2.1.1.2). Catalysed by guanidinoacetate N-methyltransferase: GAMT (122439961).
3) Creatine => Phosphocreatine. ATP + Creatine <=> ADP + Phosphocreatine (R01881, EC 2.7.3.2). Catalysed by creatine kinase: CKM (122421743), CKMT2 (122439574), CKB (122454768), 122419623.
4) Phosphocreatine => Creatinine. Phosphocreatine <=> Creatinine + Orthophosphate (R07420). Non-enzymatic.

Reaction sequence 3
1) L-Glutamate => L-Glutamyl 5-phosphate. ATP + L-Glutamate <=> ADP + L-Glutamyl 5-phosphate (R00239, EC 2.7.2.11). Catalysed by delta-1-pyrroline-5-carboxylate synthetase: ALDH18A1 (122446088).
2) L-Glutamyl 5-phosphate => L-Glutamate 5-semialdehyde. L-Glutamate 5-semialdehyde + Orthophosphate + NADP+ <=> L-Glutamyl 5-phosphate + NADPH + H+ (R03313, EC 1.2.1.41). Catalysed by delta-1-pyrroline-5-carboxylate synthetase: ALDH18A1.
3) L-Glutamate 5-semialdehyde <=> (S)-1-Pyrroline-5-carboxylate. L-Glutamate 5-semialdehyde <=> (S)-1-Pyrroline-5-carboxylate + H2O (R03314). Non-enzymatic.
4) (S)-1-Pyrroline-5-carboxylate <=> L-Proline. Reaction R01251 (PYCR1, PYCR3, PYCR2), as in step 3 of reaction sequence 1.

Reaction sequence 4
1) L-Arginine => L-Ornithine. L-Arginine + H2O <=> L-Ornithine + Urea (R00551, EC 3.5.3.1). Catalysed by arginase: ARG1 (122433934), ARG2 (122443778), 122432410.
2) L-Ornithine => Putrescine. L-Ornithine <=> Putrescine + CO2 (R00670, EC 4.1.1.17). Catalysed by ornithine decarboxylase: ODC1 (122442072), 122453347, 122426776.

Reaction sequence 5 (genes listed for only part of it)
1) Putrescine => N-Acetylputrescine. Reaction R01156. No gene is listed for this step.
2) N-Acetylputrescine => N4-Acetylaminobutanal. N-Acetylputrescine + H2O + Oxygen <=> N4-Acetylaminobutanal + Ammonia + Hydrogen peroxide (R04025, EC 1.4.3.4). Catalysed by monoamine oxidase: MAOB (122435330), MAOA (122434832).
3) N4-Acetylaminobutanal => 4-Acetamidobutanoate. N4-Acetylaminobutanal + NAD+ + H2O <=> 4-Acetamidobutanoate + NADH + H+ (R05050, EC 1.2.1.3). Catalysed by aldehyde dehydrogenase (NAD+): ALDH3A2 (122444313), ALDH2 (122422705), ALDH1B1 (122452789); aldehyde dehydrogenase family 9 member A1: ALDH9A1 (122429812); aldehyde dehydrogenase family 7 member A1: ALDH7A1 (122440104), 122423739.
4) 4-Acetamidobutanoate => 4-Aminobutanoate. Reaction R01987. No gene is listed for this step.

Reaction sequence 6
1) L-Arginine => Agmatine. L-Arginine <=> Agmatine + CO2 (R00566, EC 4.1.1.19). Catalysed by arginine decarboxylase: AZIN2 (122426346).
2) Agmatine => Putrescine. Agmatine + H2O <=> Putrescine + Urea (R01157, EC 3.5.3.11). Catalysed by agmatinase: AGMAT (122452033).
3) New starting compound: S-Adenosyl-L-methionine => S-Adenosylmethioninamine. S-Adenosyl-L-methionine + H+ <=> S-Adenosylmethioninamine + CO2 (R00178, EC 4.1.1.50). Catalysed by S-adenosylmethionine decarboxylase: AMD1 (122422688).
4) S-Adenosylmethioninamine + Putrescine => Spermidine. S-Adenosylmethioninamine + Putrescine <=> 5'-Methylthioadenosine + Spermidine (R01920, EC 2.5.1.16). Catalysed by spermidine synthase: SRM (122452385).

Further reactions
  L-Glutamate 5-semialdehyde => L-Glutamate. L-Glutamate 5-semialdehyde + NADP+ + H2O <=> L-Glutamate + NADPH + H+ (R13148, EC 1.2.1.88). Catalysed by 1-pyrroline-5-carboxylate dehydrogenase: ALDH4A1 (122426450).
  L-Arginine => N(omega)-Hydroxyarginine. L-Arginine + Oxygen + NADPH + H+ <=> N(omega)-Hydroxyarginine + NADP+ + H2O (R00558, EC 1.14.13.39). Catalysed by nitric-oxide synthase, brain: NOS1 (122423224); nitric-oxide synthase, inducible: NOS2 (122448629).
  N(omega)-Hydroxyarginine => Nitric oxide. NADPH + 2 N(omega)-Hydroxyarginine + 2 Oxygen + H+ <=> NADP+ + 2 Nitric oxide + 2 L-Citrulline + 2 H2O (R00111, EC 1.14.13.39). Catalysed by nitric-oxide synthase, brain: NOS1; nitric-oxide synthase, inducible: NOS2.
  4-Guanidinobutanoate <=> 4-Aminobutanoate. 4-Guanidinobutanoate + H2O <=> 4-Aminobutanoate + Urea (R01990, EC 3.5.3.7). Catalysed by taurocyamine/4-guanidinobutanoate/3-guanidinopropanoate hydrolase: AGMAT.
  4-Aminobutanoate => 4-Guanidinobutanoate. L-Arginine + 4-Aminobutanoate <=> L-Ornithine + 4-Guanidinobutanoate (R01989, EC 2.1.4.1). Catalysed by glycine amidinotransferase: GATM.
  4-Aminobutanoate <=> Homocarnosine. ATP + L-Histidine + 4-Aminobutanoate <=> ADP + Orthophosphate + Homocarnosine (R01991, EC 6.3.2.11). Catalysed by carnosine synthase: CARNS1 (122430820).
  4-Aminobutanoate => Homocarnosine. Homocarnosine + H2O <=> 4-Aminobutanoate + L-Histidine (R01992, EC 3.4.13.18, 3.4.13.20). Catalysed by beta-Ala-His dipeptidase: CNDP1 (122425636); cytosolic nonspecific dipeptidase: CNDP2 (122425597).
  4-Aminobutyraldehyde => 4-Aminobutanoate. 4-Aminobutyraldehyde + NADP+ + H2O <=> 4-Aminobutanoate + NADPH + H+ (R01986, EC 1.2.1.3). Catalysed by aldehyde dehydrogenase (NAD+): ALDH3A2, ALDH2, ALDH1B1; aldehyde dehydrogenase family 9 member A1: ALDH9A1; aldehyde dehydrogenase family 7 member A1: ALDH7A1, 122423739.
  4-Aminobutyraldehyde => 4-Aminobutanoate. 4-Aminobutyraldehyde + NAD+ + H2O <=> 4-Aminobutanoate + NADH + H+ (R02549, EC 1.2.1.3). Catalysed by aldehyde dehydrogenase (NAD+): ALDH3A2, ALDH2, ALDH1B1; aldehyde dehydrogenase family 9 member A1: ALDH9A1; aldehyde dehydrogenase family 7 member A1: ALDH7A1, 122423739.
  Putrescine => N-Acetylputrescine. Acetyl-CoA + Putrescine <=> CoA + N-Acetylputrescine (R01154, EC 2.3.1.57). Catalysed by diamine N-acetyltransferase: SAT2 (122445850), SAT1 (122434520).
  S-Adenosylmethioninamine + Spermidine => Spermine. S-Adenosylmethioninamine + Spermidine <=> 5'-Methylthioadenosine + Spermine (R02869, EC 2.5.1.22). Catalysed by spermine synthase: SMS (122435037).
  Spermine => Spermidine. Spermine + Oxygen + H2O <=> Spermidine + 3-Aminopropanal + Hydrogen peroxide (R09076, EC 1.5.3.16). Catalysed by spermine oxidase: SMOX (122448256).
  L-Glutamate 5-semialdehyde => L-Glutamate. L-Glutamate 5-semialdehyde + NAD+ + H2O <=> L-Glutamate + NADH + H+ (R00245, EC 1.2.1.88). Catalysed by 1-pyrroline-5-carboxylate dehydrogenase: ALDH4A1.
  (S)-1-Pyrroline-5-carboxylate => L-Glutamate. (S)-1-Pyrroline-5-carboxylate + NAD+ + 2 H2O <=> L-Glutamate + NADH + H+ (R00707, EC 1.2.1.88). Catalysed by 1-pyrroline-5-carboxylate dehydrogenase: ALDH4A1.
  L-Proline => Hydroxyproline. L-Proline + 2-Oxoglutarate + Oxygen <=> Hydroxyproline + Succinate + CO2 (R01252, EC 1.14.11.2). Catalysed by prolyl 4-hydroxylase: P4HA2 (122440140), P4HA3 (122449819), P4HA1 (122446412).
  Hydroxyproline => L-1-Pyrroline-3-hydroxy-5-carboxylate. Hydroxyproline + Quinone <=> L-1-Pyrroline-3-hydroxy-5-carboxylate + Hydroquinone (R03295, EC 1.5.5.3). Catalysed by hydroxyproline dehydrogenase: PRODH2 (122421420).
  L-1-Pyrroline-3-hydroxy-5-carboxylate => Hydroxyproline. Hydroxyproline + NAD+ <=> L-1-Pyrroline-3-hydroxy-5-carboxylate + NADH + H+ (R03291, EC 1.5.1.2). Catalysed by pyrroline-5-carboxylate reductase: PYCR1, PYCR3, PYCR2.
  L-1-Pyrroline-3-hydroxy-5-carboxylate => Hydroxyproline. Hydroxyproline + NADP+ <=> L-1-Pyrroline-3-hydroxy-5-carboxylate + NADPH + H+ (R03293, EC 1.5.1.2). Catalysed by pyrroline-5-carboxylate reductase: PYCR1, PYCR3, PYCR2.
  L-4-Hydroxyglutamate semialdehyde => L-erythro-4-Hydroxyglutamate. L-erythro-4-Hydroxyglutamate + NADH + H+ <=> L-4-Hydroxyglutamate semialdehyde + NAD+ + H2O (R05051, EC 1.2.1.88). Catalysed by 1-pyrroline-5-carboxylate dehydrogenase: ALDH4A1.
  L-erythro-4-Hydroxyglutamate => (4R)-4-Hydroxy-2-oxoglutarate. L-erythro-4-Hydroxyglutamate + 2-Oxoglutarate <=> (4R)-4-Hydroxy-2-oxoglutarate + L-Glutamate (R05052, EC 2.6.1.1). Catalysed by aspartate aminotransferase, cytoplasmic: GOT1L1 (122432603), GOT1 (122446100), 122446696; aspartate aminotransferase, mitochondrial: GOT2 (122420717).
  (4R)-4-Hydroxy-2-oxoglutarate => Glyoxylate + Pyruvate. (4R)-4-Hydroxy-2-oxoglutarate <=> Pyruvate + Glyoxylate (R00471, EC 4.1.3.16). Catalysed by 4-hydroxy-2-oxoglutarate aldolase: HOGA1 (122446094).
  L-1-Pyrroline-3-hydroxy-5-carboxylate => L-erythro-4-Hydroxyglutamate. L-1-Pyrroline-3-hydroxy-5-carboxylate + NAD+ + 2 H2O <=> L-erythro-4-Hydroxyglutamate + NADH + H+ (R04444, EC 1.2.1.88). Catalysed by 1-pyrroline-5-carboxylate dehydrogenase: ALDH4A1.
  L-1-Pyrroline-3-hydroxy-5-carboxylate => L-erythro-4-Hydroxyglutamate. L-1-Pyrroline-3-hydroxy-5-carboxylate + NADP+ + 2 H2O <=> L-erythro-4-Hydroxyglutamate + NADPH + H+ (R04445, EC 1.2.1.88). Catalysed by 1-pyrroline-5-carboxylate dehydrogenase: ALDH4A1.
  D-Proline => 1-Pyrroline-2-carboxylate. D-Proline + Oxygen <=> 1-Pyrroline-2-carboxylate + Hydrogen peroxide (R02894, EC 1.4.3.3). Catalysed by D-amino-acid oxidase: DAO (122422138).
  Peptide => L-Proline. Peptide + H2O <=> L-Proline + Peptide (R00135, EC 3.4.11.5). Catalysed by cytosol aminopeptidase: LAP3 (122422221).
  trans-3-Hydroxy-L-proline => 1-Pyrroline-2-carboxylate. trans-3-Hydroxy-L-proline <=> 1-Pyrroline-2-carboxylate + H2O (R04374, EC 4.2.1.77). Catalysed by trans-L-3-hydroxyproline dehydratase: L3HYPDH (122443710).

Name of this pathway: Arginine and proline metabolism - Cervus canadensis (wapiti)
KEGG pathway ccad00330
Class: Metabolism > Amino acid metabolism

Modules complete in this genome
  Polyamine biosynthesis, arginine => ornithine => putrescine (M00134)
  GABA biosynthesis, eukaryotes, putrescine => GABA (M00135)
  Creatine pathway (M00047)
  Proline biosynthesis, glutamate => proline (M00015)
  Proline degradation, proline => glutamate (M00970)
  Proline metabolism (M00972)
